UDP-alpha-D-glucuronate biosynthesis in Halotalea alkalilenta

Class: Nucleotide-sugar biosynthesis. Proteins placed by automatic annotation (unreviewed entries).

Sub-pathway: UDP-alpha-D-glucuronate from UDP-alpha-D-glucose
Step 1 of 1: UDP-glucose 6-dehydrogenase (EC 1.1.1.22). Genes: A5892_13770 (A0A172YH13)
  UDP-alpha-D-glucose + 2 NAD(+) + H2O = UDP-alpha-D-glucuronate + 2 NADH + 3 H(+) [RHEA:23596]
